Pathway: Glycine, serine and threonine metabolism - Corynebacterium glaucum
KEGG pathway cgv00260
Organism: Corynebacterium glaucum (Prokaryotes > Bacteria > Actinomycetota > Corynebacterium)
Genes are placed on KEGG's reference pathway by orthology. The organism may not use every step.
Class: Metabolism > Amino acid metabolism

Serine is derived from 3-phospho-D-glycerate, an intermediate of glycolysis, and glycine is derived from serine. Threonine is an essential amino acid, which animals cannot synthesize. In bacteria and plants, threonine is derived from aspartate.

Threonine biosynthesis, aspartate => homoserine => threonine (module M00018, complete in this genome):
1. L-Aspartate => 4-Phospho-L-aspartate. ATP + L-Aspartate <=> ADP + 4-Phospho-L-aspartate (R00480, EC 2.7.2.4). Catalysed by aspartate kinase: lysC (CGLAU_00725).
2. 4-Phospho-L-aspartate => L-Aspartate 4-semialdehyde. L-Aspartate 4-semialdehyde + Orthophosphate + NADP+ <=> 4-Phospho-L-aspartate + NADPH + H+ (R02291, EC 1.2.1.11). Catalysed by aspartate-semialdehyde dehydrogenase: asd (CGLAU_00730).
3. L-Aspartate 4-semialdehyde <=> L-Homoserine. L-Homoserine + NAD+ <=> L-Aspartate 4-semialdehyde + NADH + H+ (R01773, EC 1.1.1.3). Catalysed by homoserine dehydrogenase: hom (CGLAU_05245). Alternatively: L-Homoserine + NADP+ <=> L-Aspartate 4-semialdehyde + NADPH + H+ (R01775, EC 1.1.1.3). Catalysed by homoserine dehydrogenase: hom.
4. L-Homoserine => O-Phospho-L-homoserine. ATP + L-Homoserine <=> ADP + O-Phospho-L-homoserine (R01771, EC 2.7.1.39). Catalysed by homoserine kinase: thrB (CGLAU_05250).
5. O-Phospho-L-homoserine => L-Threonine. O-Phospho-L-homoserine + H2O <=> L-Threonine + Orthophosphate (R01466, EC 4.2.3.1). Catalysed by threonine synthase: thrC (CGLAU_08755).

Serine biosynthesis, glycerate-3P => serine (module M00020, complete in this genome):
1. 3-Phospho-D-glycerate <=> 3-Phosphonooxypyruvate. 3-Phospho-D-glycerate + NAD+ <=> 3-Phosphonooxypyruvate + NADH + H+ (R01513, EC 1.1.1.95). Catalysed by D-3-phosphoglycerate dehydrogenase / 2-oxoglutarate reductase: serA (CGLAU_05670).
2. 3-Phosphonooxypyruvate <=> O-Phospho-L-serine. O-Phospho-L-serine + 2-Oxoglutarate <=> 3-Phosphonooxypyruvate + L-Glutamate (R04173, EC 2.6.1.52). Catalysed by phosphoserine aminotransferase: serC (CGLAU_03435).
3. O-Phospho-L-serine => L-Serine. O-Phospho-L-serine + H2O <=> L-Serine + Orthophosphate (R00582, EC 3.1.3.3). Catalysed by phosphoserine phosphatase: serB2 (CGLAU_10185).

Glycine cleavage system (module M00621, complete in this genome):
1. Glycine + Lipoylprotein <=> [Protein]-S8-aminomethyldihydrolipoyllysine + CO2 (R03425, EC 1.4.4.2). Catalysed by glycine cleavage system P protein (glycine dehydrogenase): gcvP (CGLAU_08610).
2. [Protein]-S8-aminomethyldihydrolipoyllysine + Tetrahydrofolate <=> Dihydrolipoylprotein + 5,10-Methylenetetrahydrofolate + Ammonia (R04125, EC 2.1.2.10). Catalysed by glycine cleavage system T protein (aminomethyltransferase): gcvT (CGLAU_08615).
3. Dihydrolipoylprotein => Lipoylprotein. Dihydrolipoylprotein + NAD+ <=> Lipoylprotein + NADH + H+ (R03815, EC 1.8.1.4). Catalysed by dihydrolipoyl dehydrogenase: lpd (CGLAU_01065).
4. From the substrate of step 2: Glycine + Tetrahydrofolate => Ammonia + 5,10-Methylenetetrahydrofolate. Glycine + Tetrahydrofolate + NAD+ <=> 5,10-Methylenetetrahydrofolate + Ammonia + CO2 + NADH + H+ (R01221, EC 1.4.1.27). Catalysed by glycine cleavage system P protein (glycine dehydrogenase): gcvP; dihydrolipoyl dehydrogenase: lpd; glycine cleavage system T protein (aminomethyltransferase): gcvT; glycine cleavage system H protein: gcvH (CGLAU_08620).

Further reactions:
- N(gamma)-Acetyldiaminobutyrate => Ectoine. N(gamma)-Acetyldiaminobutyrate <=> H2O + Ectoine (R06979, EC 4.2.1.108). Catalysed by L-ectoine synthase: ectC (CGLAU_03120).
- Glycine <=> L-Serine. 5,10-Methylenetetrahydrofolate + Glycine + H2O <=> Tetrahydrofolate + L-Serine (R00945, EC 2.1.2.1). Catalysed by glycine hydroxymethyltransferase: glyA1 (CGLAU_04360).
- L-Serine => Pyruvate. L-Serine <=> Pyruvate + Ammonia (R00220, EC 4.3.1.17, 4.3.1.19). Catalysed by L-serine dehydratase: tdcG (CGLAU_06975); threonine dehydratase: ilvA (CGLAU_08260).
- L-Threonine => 2-Oxobutanoate. L-Threonine <=> 2-Oxobutanoate + Ammonia (R00996, EC 4.3.1.19). Catalysed by threonine dehydratase: ilvA.
- L-Serine => L-Tryptophan. L-Serine + Indoleglycerol phosphate <=> L-Tryptophan + D-Glyceraldehyde 3-phosphate + H2O (R02722, EC 4.2.1.20). Catalysed by tryptophan synthase alpha chain: trpA (CGLAU_12160); tryptophan synthase beta chain: trpB (CGLAU_12155).
- D-Glycerate => 2-Phospho-D-glycerate. D-Glycerate + ATP <=> 2-Phospho-D-glycerate + ADP (R08572, EC 2.7.1.165). Catalysed by glycerate 2-kinase: garK (CGLAU_08075).
- 2-Phospho-D-glycerate <=> 3-Phospho-D-glycerate (R01518, EC 5.4.2.11). Catalysed by 2,3-bisphosphoglycerate-dependent phosphoglycerate mutase: gpmA1 (CGLAU_01285).

Modules complete in this genome:
- Serine biosynthesis, glycerate-3P => serine (M00020)
- Threonine biosynthesis, aspartate => homoserine => threonine (M00018)
- Glycine cleavage system (M00621)
